L-methionine biosynthesis via salvage pathway in Parageobacillus galactosidasius

Class: Amino-acid biosynthesis. Proteins placed by automatic annotation (unreviewed entries).

Sub-pathway: S-methyl-5-thio-alpha-D-ribose 1-phosphate from S-methyl-5'-thioadenosine (hydrolase route)
Step 1 of 2: adenosylhomocysteine nucleosidase (EC 3.2.2.9); methylthioadenosine nucleosidase (EC 3.2.2.16). Genes: mtnN (B9L23_14995, A0A226QKX0)
  S-methyl-5'-thioadenosine + H2O = 5-(methylsulfanyl)-D-ribose + adenine [RHEA:13617]
  5'-deoxyadenosine + H2O = 5-deoxy-D-ribose + adenine [RHEA:29859]
  S-adenosyl-L-homocysteine + H2O = S-(5-deoxy-D-ribos-5-yl)-L-homocysteine + adenine [RHEA:17805]
Step 2 of 2: S-methyl-5-thioribose kinase (EC 2.7.1.100). Genes: mtnK (B9L23_05010, A0A226QP27)
  5-(methylsulfanyl)-D-ribose + ATP = 5-(methylsulfanyl)-alpha-D-ribose 1-phosphate + ADP + H(+) [RHEA:22312]

Sub-pathway: L-methionine from S-methyl-5-thio-alpha-D-ribose 1-phosphate
Step 1 of 6: S-methyl-5-thioribose-1-phosphate isomerase (EC 5.3.1.23). Genes: mtnA (B9L23_05005, A0A226QPG3)
  5-(methylsulfanyl)-alpha-D-ribose 1-phosphate = 5-(methylsulfanyl)-D-ribulose 1-phosphate [RHEA:19989]
Step 2 of 6: methylthioribulose 1-phosphate dehydratase (EC 4.2.1.109). Genes: mtnB (B9L23_05035, A0A226QP40)
  5-(methylsulfanyl)-D-ribulose 1-phosphate = 5-methylsulfanyl-2,3-dioxopentyl phosphate + H2O [RHEA:15549]
Step 3 of 6: 2,3-diketo-5-methylthiopentyl-1-phosphate enolase (EC 5.3.2.5). Genes: mtnW (B9L23_05025, A0A226QS89)
  5-methylsulfanyl-2,3-dioxopentyl phosphate = 2-hydroxy-5-methylsulfanyl-3-oxopent-1-enyl phosphate [RHEA:18769]
Step 4 of 6: 2-hydroxy-3-keto-5-methylthiopentenyl-1-phosphate phosphatase (EC 3.1.3.87). Genes: mtnX (B9L23_05030, A0A226QRQ3)
  2-hydroxy-5-methylsulfanyl-3-oxopent-1-enyl phosphate + H2O = 1,2-dihydroxy-5-(methylsulfanyl)pent-1-en-3-one + phosphate [RHEA:14481]
Step 5 of 6: acireductone dioxygenase (Ni(2+)-requiring) (EC 1.13.11.53); acireductone dioxygenase (Fe(2+)-requiring) (EC 1.13.11.54). Genes: mtnD (B9L23_05040, A0A226QRX3)
  1,2-dihydroxy-5-(methylsulfanyl)pent-1-en-3-one + O2 = 3-(methylsulfanyl)propanoate + CO + formate + 2 H(+) [RHEA:14161]
  1,2-dihydroxy-5-(methylsulfanyl)pent-1-en-3-one + O2 = 4-methylsulfanyl-2-oxobutanoate + formate + 2 H(+) [RHEA:24504]
